Cell cycle organisation > DNA replication > preinitiation > MCM replicative DNA helicase complex > associated component ETG1
Micromonas commoda, MapMan bin assignment (PLAZA 5.0)

Identifier: 13.2.1.2.7
Parent bin: Cell cycle organisation > DNA replication > preinitiation > MCM replicative DNA helicase complex

Genes assigned to this bin (1):
- MCO09G187
